Protein modification > phosphorylation > TKL kinase superfamily > MAP3K-RAF kinase
Galdieria sulphuraria, MapMan bin assignment (Mercator4 X4, Ensembl Plants 39)

Identifier: 18.8.1.30
Parent bin: Protein modification > phosphorylation > TKL kinase superfamily

Genes assigned to this bin (8):
- Gasu_33790 (serine/threonine protein kinase)
- Gasu_03820 (serine/threonine protein kinase)
- Gasu_06160 (serine/threonine protein kinase)
- Gasu_49420 (serine/threonine protein kinase)
- Gasu_47850 (serine/threonine protein kinase)
- Gasu_54050 (serine/threonine protein kinase)
- Gasu_21550 (serine/threonine protein kinase)
- Gasu_08840 (serine/threonine protein kinase)
